Organism: Methanomassiliicoccaceae archaeon DOK, genome GCA_009911715.1 (Thermoplasmatota); 6 of 16 orthologous groups of one pathway present.

- RsmA, 16S rRNA A1518 and A1519 N6-dimethyltransferase RsmA/KsgA/DIM1 (COG0030; EC 2.1.1.182): JS82_08750 (QHK18184.1, 260 aa)
  adenosine(1518)/adenosine(1519) in 16S rRNA + 4 S-adenosyl-L-methionine = N(6)-dimethyladenosine(1518)/N(6)-dimethyladenosine(1519) in 16S rRNA + 4 S-adenosyl-L-homocysteine + 4 H(+)
- RsuA, 16S rRNA U516 or 23S rRNA U2605 pseudouridylate synthase RsuA (COG1187; EC 5.4.99.19): JS82_06220 (QHK17726.1, 234 aa)
  uridine(516) in 16S rRNA = pseudouridine(516) in 16S rRNA
- Nop10, rRNA maturation protein Nop10 (COG2260): JS82_07925 (QHK18038.1, 62 aa)
- Tsr3, rRNA processing protein Tsr3, pseudoU aminocarboxypropyltransferase (COG2042; EC 2.5.1.-): JS82_00280 (QHK16669.1, 189 aa)
- GAR1, rRNA processing protein Gar1 (COG3277): JS82_00145 (QHK18330.1, 71 aa)
- RlmE, 16S rRNA U1369 methylase RlmE/FtsJ (COG0293): JS82_00470 (QHK16701.1, 228 aa)
Not found in this genome: RsmB (COG0144), RsmC (COG2813), RsmD (COG0742), RsmE (COG1385), RsmG (COG0357), RmsH (COG0275), RsmI (COG0313), RimM (COG0806), IMP4 (COG2136), YbeY (COG0319)

Pathway or system: 16S rRNA modification.
